Organism: Mus musculus
Source: Rat Genome Database disease ontology annotations
Evidence codes: ISO sequence orthology

Genes annotated directly (2):
- Ccbe1 (collagen and calcium binding EGF domains 1): ISO from ClinVar PMID:16199547; ISO from CTD PMID:19911200
- Fat4 (FAT atypical cadherin 4): ISO from CTD

Further genes annotated to more specific terms (1):
- Adamts3 (ADAM metallopeptidase with thrombospondin type 1 motif 3)

Disease: Hennekam syndrome
A lymphatic system disease characterized by he presence of intestinal lymphangiectasia, mental retardation, and characteristic facial anomalies. It is inherited in an autosomal recessive pattern. Most individuals with Hennekam syndrome have characteristic facial abnormalities, such as a flat face with accompanying puffy eyelids and hypertelorism; the nasal bridge is typically flat and the ears are typically small. Congenital extremity and genital lymphedema is present in most patients.
Identifier: DOID:0060366
Synonyms: generalized lymphatic dysplasia; Hennekam Lymphangiectasia Lymphedema Syndrome; Lymphangiectasies and lymphedema Hennekam type; lymphedema-lymphangiectasia-intellectual disability syndrome; lymphedem-lymphangiectasia-intellectual disability syndrome
Parent terms: is a syndrome; is a lymphedema; is a lymphatic system disease; is a Intestinal Lymphangiectasis; is a Craniofacial Abnormalities
Child terms with annotated genes: Hennekam Lymphangiectasia-Lymphedema Syndrome 2 (1); Hennekam Lymphangiectasia-Lymphedema Syndrome 1 (2); Hennekam Lymphangiectasia-Lymphedema Syndrome 3 (1)
